adenosine nucleotides degradation I

Organism: Brassica oleracea var. oleracea
Source: Boleracea_oleraceaCyc enzyme list, placed on PMN pathways by enzyme name (computationally predicted pathway/genome database)

Identifier: PWY-6596
Synonyms: purine nucleotide catabolism
Pathway class: Adenosine Nucleotide Degradation
Part of: purine nucleotides degradation I (plants)
Evidence in the reference record: computational

Summary (from the reference record of this pathway):
General Background The distinction between nucleoside degradation and salvage is not always straight forward. A general rule is that degradation pathways start with the nucleotide forms and convert them to simpler forms, eventually leading to complete mineralization, while salvage pathways start with either the nucleoside or the free base form, and convert those to the nucleotide forms. Nucleotide recycling is achieved by a combination of both types - a nucleotide is partially degraded via a degradation pathway, but the products are shuttled into a salvage pathway rather then towrds complete mineralization. About This Pathway In most plants, purine nucleotides are completely degraded to CO2 and ammonia via the ureides S-allantoin and allantoate. This degradation proceeds via the intermediates xanthine and urate. The initial step of AMP degradation is the conversion of AMP to IMP, which is converted to xanthine in two alternative routes, via xanthosine or hypoxanthine. The product of this pathway, urate, is converted to to S-allantoin as described in urate degradation to allantoin. The plant pathway is very similar to that found in mammals. However, mammals do not have the enzyme guanosine deaminase (EC 3.5.4.15) [PMID 14725335] (see purine nucleotides degradation II (aerobic)).

Reaction steps:
1. H+ + AMP + H2O => IMP + ammonium (EC 3.5.4.17, 3.5.4.6; AMP-DEAMINASE-RXN)
   enzyme: AMP deaminase, encoded by Bo4g029670, Bo4g187480
2. IMP + H2O + NAD+ <=> XMP + NADH + H+ (EC 1.1.1.205; IMP-DEHYDROG-RXN)
   enzyme: inosine 5'-monophosphate dehydrogenase, encoded by Bo5g021730, Bo6g123910
3. XMP + H2O => xanthosine + phosphate (EC 3.1.3.5; XMPXAN-RXN)
   no enzyme is linked to this step in the database
4. xanthosine + H2O => D-ribofuranose + xanthine (EC 3.2.2.1; RXN0-363)
   no enzyme is linked to this step in the database
5. IMP + H2O => inosine + phosphate (EC 3.1.3.99, 3.1.3.5; RXN-7607)
   no enzyme is linked to this step in the database
   follows step 1
6. inosine + H2O => D-ribofuranose + hypoxanthine (EC 3.2.2.2; INOSINE-NUCLEOSIDASE-RXN)
   enzyme: inosine nucleosidase, encoded by Bo8g004710, Bo9g065560, Bo4g034820, Bo9g154500, Bo3g030040, Bo00629s150, Bo7g018610, Bo8g030920, Bo01166s020, Bo8g115020
7. hypoxanthine + NAD+ + H2O => xanthine + NADH + H+ (EC 1.17.1.4; RXN-7682)
   enzyme: hypoxanthine hydroxylase, encoded by Bo9g005550, Bo1g006880
8. xanthine + NAD+ + H2O <=> urate + NADH + H+ (EC 1.17.1.4; RXN0-901)
   enzyme: xanthine:NAD+ oxidoreductase, encoded by Bo9g005550, Bo1g006880, Bo9g169000
   follows step 4

Genes (17): Bo4g029670, Bo4g187480, Bo5g021730, Bo6g123910, Bo8g004710, Bo9g065560, Bo4g034820, Bo9g154500, Bo3g030040, Bo00629s150, Bo7g018610, Bo8g030920, Bo01166s020, Bo8g115020, Bo9g005550, Bo1g006880, Bo9g169000
